MapMan bin: Protein modification > phosphorylation > TKL protein kinase superfamily > RLCK-IX receptor-like protein kinase families > receptor-like protein kinase (RLCK-IXa)
Species: Carpinus fangiana
Database: MapMan bin assignment (PLAZA 5.0)
Identifier: 18.4.1.39.1
Parent bin: Protein modification > phosphorylation > TKL protein kinase superfamily > RLCK-IX receptor-like protein kinase families

Genes assigned to this bin (1):
- Cfa007148
